Prephenate biosynthesis in Buttiauxella warmboldiae

Class: Metabolic intermediate biosynthesis. Proteins placed by automatic annotation (unreviewed entries).

Sub-pathway: prephenate from chorismate
Step 1 of 1: chorismate mutase (EC 5.4.99.5); prephenate dehydrogenase (EC 1.3.1.12). Genes: EHN07_15115 (A0A3N5DAG6)
  chorismate = prephenate [RHEA:13897]
  prephenate + NAD(+) = 3-(4-hydroxyphenyl)pyruvate + CO2 + NADH [RHEA:13869]
Step 1 of 1: chorismate mutase (EC 5.4.99.5); prephenate dehydratase (EC 4.2.1.51). Genes: EHN07_15125 (A0A3N5DZH4)
  chorismate = prephenate [RHEA:13897]
  prephenate + H(+) = 3-phenylpyruvate + CO2 + H2O [RHEA:21648]
